Pathway: ABC transporters - Halorientalis sp. IM1011
KEGG pathway hali02010
Organism: Halorientalis sp. IM1011 (Prokaryotes > Archaea > Methanobacteriota > Halorientalis)
Derived from the reference map by orthology, which does not show that the pathway is active here.
Class: Environmental Information Processing > Membrane transport

## Interactions and regulation (reference wiring, genes placed by orthology)
Key: -> activation, -| inhibition, => induced expression, =| repressed expression, --- binding, -+- dissociation, ..> indirect effect, -/- lost interaction, ... state change.
Orthophosphate is linked to the complex of BV210_13730 [pstB] + BV210_13725 [pstA] + BV210_13720 [pstC] + BV210_13710 [pstS]/BV210_13715 [pstS] (relation type not given)
Molybdate/Tungstate is linked to the complex of BV210_16945 [wtpC] + BV210_16940 [wtpB] + BV210_14790 [wtpA] (relation type not given)
Tungstate is linked to the complex of BV210_16925 [tupC] + BV210_16930 [tupB] + BV210_16935 [tupA] (relation type not given)
Thiamine is linked to the complex of BV210_02005 [thiQ] + BV210_02000 [thiP] + BV210_01995 [thiB] (relation type not given)
Fe3+ is linked to the complex of BV210_17355 [afuC] + BV210_17360 [afuB] + BV210_17365 [afuA] (relation type not given)
Heme is linked to the complex of BV210_07535 [ccmA] + BV210_07530 [ccmB] + BV210_07500 [ccmC] (relation type not given)
Maltose/Maltodextrin is linked to BV210_18100 [msmX] (relation type not given)
Galactose oligosaccharide/Cyclomaltodextrin/Maltodextrin is linked to BV210_18100 [msmX] (relation type not given)
L-Valine/L-Leucine/L-Isoleucine is linked to the complex of BV210_03500 [livF]/BV210_14715 [livF]/BV210_17245 [livF] + BV210_03505 [livG]/BV210_14710 [livG]/BV210_17250 [livG] + BV210_03520 [livM]/BV210_14705 [livM]/BV210_17265 [livM] + BV210_03510 [livH]/BV210_14700 [livH]/BV210_17260 [livH] + BV210_03515 [livK]/BV210_14695 [livK]/BV210_17255 [livK] (relation type not given)
Melibiose/Raffinose/Isomaltotriose is linked to BV210_18100 [msmX] (relation type not given)
Mannitol/D-Sorbitol is linked to BV210_18100 [msmX] (relation type not given)
Urea is linked to the complex of BV210_14080 [urtE] + BV210_14075 [urtD] + BV210_14070 [urtC] + BV210_14065 [urtB] + BV210_14060 [urtA] (relation type not given)
Sucrose/Maltose/alpha,alpha-Trehalose is linked to BV210_18100 [msmX] (relation type not given)
Cellobiose is linked to BV210_18100 [msmX] (relation type not given)
alpha-1,5-L-Arabinobiose/alpha-1,5-L-Arabinotriose/alpha-1,5-L-Arabinotetraose is linked to BV210_18100 [msmX] (relation type not given)
Chitobiose is linked to BV210_18100 [msmX] (relation type not given)
D-Glucose/D-Mannose is linked to BV210_18100 [msmX] (relation type not given)
Biotin is linked to the complex of BV210_08525 [bioN] + BV210_08530 [bioM] + BV210_08535 [bioY] (relation type not given)
Biotin is linked to BV210_08535 [bioY] (relation type not given)

## Genes
BV210_16935: molybdenum transporter [K05772]
BV210_16930: molybdenum ABC transporter permease [K05773]
BV210_16925: phosphate ABC transporter ATP-binding protein [K06857; EC 7.3.2.6]
BV210_14790: hypothetical protein [K15495]
BV210_16940: sulfate ABC transporter permease [K15496]
BV210_16945: Fe3+/spermidine/putrescine ABC transporter ATP-binding protein [K15497; EC 7.3.2.5, 7.3.2.6]
BV210_17365: iron ABC transporter substrate-binding protein [K02012]
BV210_17360: iron ABC transporter permease [K02011]
BV210_17355: ABC transporter ATP-binding protein [K02010; EC 7.2.2.7]
BV210_01995: thiamine ABC transporter substrate-binding protein [K02064]
BV210_02000: sulfate ABC transporter permease [K02063]
BV210_02005: ABC transporter ATP-binding protein [K02062; EC 7.6.2.15]
BV210_18100: ABC transporter [K10112; EC 7.5.2.-]
BV210_13710: phosphate ABC transporter substrate-binding protein [K02040]
BV210_13715: phosphate ABC transporter substrate-binding protein [K02040]
BV210_13720: phosphate ABC transporter permease subunit PstC [K02037]
BV210_13725: phosphate ABC transporter, permease protein PstA [K02038]
BV210_13730: phosphate ABC transporter ATP-binding protein [K02036; EC 7.3.2.1]
BV210_03515: hypothetical protein [K01999]
BV210_14695: hypothetical protein [K01999]
BV210_17255: hypothetical protein [K01999]
BV210_03510: branched-chain amino acid ABC transporter permease [K01997]
BV210_14700: branched-chain amino acid ABC transporter permease [K01997]
BV210_17260: hypothetical protein [K01997]
BV210_03520: hypothetical protein [K01998]
BV210_14705: inner-membrane translocator [K01998]
BV210_17265: hypothetical protein [K01998]
BV210_03505: ABC transporter ATP-binding protein [K01995]
BV210_14710: ABC transporter ATP-binding protein [K01995]
BV210_17250: ABC transporter ATP-binding protein [K01995]
BV210_03500: ABC transporter ATP-binding protein [K01996]
BV210_14715: ABC transporter ATP-binding protein [K01996]
BV210_17245: ABC transporter ATP-binding protein [K01996]
BV210_14060: urea ABC transporter substrate-binding protein [K11959]
BV210_14065: urea ABC transporter, permease protein UrtB [K11960]
BV210_14070: urea ABC transporter permease [K11961]
BV210_14075: ABC transporter ATP-binding protein [K11962]
BV210_14080: ABC transporter ATP-binding protein [K11963]
BV210_08535: biotin transporter BioY [K03523]
BV210_08525: cobalt ABC transporter permease [K16783]
BV210_08530: ABC transporter ATP-binding protein [K16784; EC 7.6.2.-]
BV210_07500: ABC transporter permease [K02195]
BV210_07530: cytochrome C biogenesis protein [K02194]
BV210_07535: ABC transporter ATP-binding protein [K02193; EC 7.6.2.5]
BV210_17015: hypothetical protein [K19341]
BV210_17020: copper ABC transporter ATP-binding protein [K19340]
BV210_17025: hypothetical protein [K07218]
